A KEGG organism pathway
Organism: Elizabethkingia meningoseptica (Prokaryotes > Bacteria > Bacteroidota > Elizabethkingia)
Genes are placed on KEGG's reference pathway by orthology. The organism may not use every step.

Reaction sequence 1:
Step 1: D-Glucose 1-phosphate => dTDP-glucose. dTTP + D-Glucose 1-phosphate <=> Diphosphate + dTDP-glucose (R02328, EC 2.7.7.24). Catalysed by glucose-1-phosphate thymidylyltransferase: BBD33_06935.
Step 2: dTDP-glucose => dTDP-4-oxo-6-deoxy-D-glucose. dTDP-glucose <=> dTDP-4-oxo-6-deoxy-D-glucose + H2O (R06513, EC 4.2.1.46). Catalysed by dTDP-glucose 4,6-dehydratase: BBD33_06925.
Step 3: dTDP-4-oxo-6-deoxy-D-glucose <=> dTDP-4-dehydro-beta-L-rhamnose (R06514, EC 5.1.3.13). Catalysed by dTDP-4-dehydrorhamnose 3,5-epimerase: BBD33_06920.
Step 4: dTDP-4-dehydro-beta-L-rhamnose => dTDP-L-rhamnose. dTDP-L-rhamnose + NADP+ <=> dTDP-4-dehydro-beta-L-rhamnose + NADPH + H+ (R02777, EC 1.1.1.133). Catalysed by dTDP-4-dehydrorhamnose reductase: BBD33_03965, BBD33_02385.

Further reactions:
  D-Glucose 1-phosphate <=> D-Glucose 6-phosphate (R08639, EC 5.4.2.2). Catalysed by phosphoglucomutase: BBD33_09805.
  D-Glucose => D-Glucose 6-phosphate. ATP + D-Glucose <=> ADP + D-Glucose 6-phosphate (R00299, EC 2.7.1.2). Catalysed by glucokinase: BBD33_08660; glucokinase: BBD33_04940.

Name of this pathway: Streptomycin biosynthesis - Elizabethkingia meningoseptica
KEGG pathway emg00521
Class: Metabolism > Biosynthesis of other secondary metabolites

Modules complete in this genome:
  dTDP-L-Rha biosynthesis, Glc-1P => dTDP-L-Rha (M00793)
